One subsystem of Naumovozyma_castellii (Yeast-Species-GEMs, models), a genome-scale metabolic model of Naumovozyma castellii: 91 reactions and 15 genes.

1. acetyl-CoA C-acyltransferase (palmitoyl-CoA), EC 2.3.1.16
   3-oxooctadecanoyl-CoA + coenzyme A → acetyl-CoA + palmitoyl-CoA  (peroxisome)
   Genes: Naumovozyma_castellii@Seq_3382
   MetaNetX MNXR95204

2. acyl-CoA oxidase (hexadecanoyl-CoA), EC 1.3.3.6
   oxygen + palmitoyl-CoA → hexadec-2-enoyl-CoA + hydrogen peroxide  (peroxisome)
   Genes: G0VF68_NAUCC
   MetaNetX MNXR95367

3. fatty-acid--CoA ligase (hexadecanoate), EC 6.2.1.3
   ATP + coenzyme A + palmitate ⇌ AMP + diphosphate + palmitoyl-CoA  (peroxisome)
   Genes: G0VFK7_NAUCC
   KEGG R01280; MetaNetX MNXR99153

4. acetyl-CoA C-acyltransferase (tetracosanoyl-CoA), EC 2.3.1.16
   3-oxohexacosanoyl-CoA + coenzyme A → acetyl-CoA + tetracosanoyl-CoA  (peroxisome)
   Genes: Naumovozyma_castellii@Seq_3382
   MetaNetX MNXR124343

5. acyl-CoA oxidase (tetracosanoyl-CoA), EC 1.3.3.6
   oxygen + tetracosanoyl-CoA → hydrogen peroxide + trans-tetracos-2-enoyl-CoA  (peroxisome)
   Genes: G0VF68_NAUCC

6. acetyl-CoA C-acyltransferase (myristoyl-CoA), EC 2.3.1.16
   3-oxopalmitoyl-CoA + coenzyme A → acetyl-CoA + myristoyl-CoA  (peroxisome)
   Genes: Naumovozyma_castellii@Seq_3382
   KEGG R03991; MetaNetX MNXR95203

7. acyl-CoA oxidase (tetradecanoyl-CoA), EC 1.3.3.6
   myristoyl-CoA + oxygen → hydrogen peroxide + trans-tetradec-2-enoyl-CoA  (peroxisome)
   Genes: G0VF68_NAUCC
   MetaNetX MNXR95366

8. fatty-acid--CoA ligase (tetradecanoate), EC 6.2.1.3
   ATP + coenzyme A + myristate ⇌ AMP + diphosphate + myristoyl-CoA  (peroxisome)
   Genes: G0VFK7_NAUCC
   MetaNetX MNXR126663

9. acetyl-CoA C-acetyltransferase, EC 2.3.1.9
   2 acetyl-CoA ⇌ acetoacetyl-CoA + coenzyme A  (cytoplasm)
   Genes: G0VCN0_NAUCC
   MetaNetX MNXR95194

10. acetyl-CoA C-acetyltransferase, EC 2.3.1.9
   2 acetyl-CoA ⇌ acetoacetyl-CoA + coenzyme A  (mitochondrion)
   Genes: G0VCN0_NAUCC
   MetaNetX MNXR95194

11. acetyl-CoA C-acyltransferase (lauroyl-CoA), EC 2.3.1.16
   3-oxotetradecanoyl-CoA + coenzyme A → acetyl-CoA + lauroyl-CoA  (peroxisome)
   Genes: Naumovozyma_castellii@Seq_3382
   KEGG R03858; MetaNetX MNXR95201

12. acyl-CoA oxidase (dodecanoyl-CoA), EC 1.3.3.6
   lauroyl-CoA + oxygen → hydrogen peroxide + trans-dodec-2-enoyl-CoA  (peroxisome)
   Genes: G0VF68_NAUCC
   MetaNetX MNXR95365

13. fatty-acid--CoA ligase (dodecanoate), EC 6.2.1.3
   ATP + coenzyme A + laurate ⇌ AMP + diphosphate + lauroyl-CoA  (peroxisome)
   Genes: G0VFK7_NAUCC
   MetaNetX MNXR120051

14. acetyl-CoA C-acyltransferase (octanoyl-CoA), EC 2.3.1.16
   3-oxodecanoyl-CoA + coenzyme A → acetyl-CoA + octanoyl-CoA  (peroxisome)
   Genes: Naumovozyma_castellii@Seq_3382
   KEGG R03778; MetaNetX MNXR95198

15. fatty-acid--CoA ligase (octanoate), EC 6.2.1.3
   ATP + coenzyme A + octanoate ⇌ AMP + diphosphate + octanoyl-CoA  (peroxisome)
   Genes: G0VFK7_NAUCC
   MetaNetX MNXR99205

16. acyl-CoA oxidase (octanoyl-CoA), EC 1.3.3.6
   octanoyl-CoA + oxygen → hydrogen peroxide + trans-oct-2-enoyl-CoA  (peroxisome)
   Genes: G0VF68_NAUCC

17. acetyl-CoA C-acyltransferase (decanoyl-CoA), EC 2.3.1.16
   3-oxolauroyl-CoA + coenzyme A → acetyl-CoA + decanoyl-CoA  (peroxisome)
   Genes: Naumovozyma_castellii@Seq_3382
   KEGG R04742; MetaNetX MNXR95200

18. acyl-CoA oxidase (decanoyl-CoA), EC 1.3.3.6
   decanoyl-CoA + oxygen → hydrogen peroxide + trans-dec-2-enoyl-CoA  (peroxisome)
   Genes: G0VF68_NAUCC
   MetaNetX MNXR127526

19. fatty-acid--CoA ligase (decanoate), EC 6.2.1.3
   ATP + coenzyme A + decanoate ⇌ AMP + decanoyl-CoA + diphosphate  (peroxisome)
   Genes: G0VFK7_NAUCC
   MetaNetX MNXR118203

20. acyl-CoA oxidase (hexacosanoyl-CoA), EC 1.3.3.6
   hexacosanoyl-CoA + oxygen → hydrogen peroxide + trans-hexacos-2-enoyl-CoA  (peroxisome)
   Genes: G0VF68_NAUCC
   MetaNetX MNXR124346

21. mitochondrial alcohol dehydrogenase, EC 1.1.1.1
   acetaldehyde + H+ + NADH → ethanol + NAD  (mitochondrion)
   Genes: G0VK69_NAUCC or G0V788_NAUCC or G0VK69_NAUCC
   KEGG R00754; MetaNetX MNXR95725

22. aldehyde dehydrogenase (2-methylbutanol, NAD), EC 1.1.1.-, 1.1.1.1, 1.1.1.284
   2-methylbutanal + H+ + NADH → 2-methylbutanol + NAD  (cytoplasm)
   Genes: G0V924_NAUCC or G0VK69_NAUCC or G0V788_NAUCC or G0VK69_NAUCC
   MetaNetX MNXR95716

23. aldehyde dehydrogenase (2-methylbutanol, NAD), EC 1.1.1.1
   2-methylbutanal + H+ + NADH → 2-methylbutanol + NAD  (mitochondrion)
   Genes: G0VK69_NAUCC or G0V788_NAUCC or G0VK69_NAUCC
   MetaNetX MNXR95716

24. aldehyde dehydrogenase (2-phenylethanol, NAD), EC 1.1.1.-, 1.1.1.1, 1.1.1.284
   H+ + NADH + phenylacetaldehyde → 2-phenylethanol + NAD  (cytoplasm)
   Genes: G0V924_NAUCC or G0VK69_NAUCC or G0V788_NAUCC or G0VK69_NAUCC
   KEGG R02611; MetaNetX MNXR95722

25. aldehyde dehydrogenase (2-phenylethanol, NAD), EC 1.1.1.1
   H+ + NADH + phenylacetaldehyde → 2-phenylethanol + NAD  (mitochondrion)
   Genes: G0VK69_NAUCC or G0V788_NAUCC or G0VK69_NAUCC
   KEGG R02611; MetaNetX MNXR95722

26. aldehyde dehydrogenase (acetylaldehyde, NAD), EC 1.2.1.5
   acetaldehyde + H2O + NAD → acetate + 2 H+ + NADH  (mitochondrion)
   Genes: G0VCK2_NAUCC or G0VJM5_NAUCC or G0VFZ0_NAUCC
   KEGG R00710; MetaNetX MNXR95749

27. aldehyde dehydrogenase (acetylaldehyde, NADP), EC 1.2.1.5
   acetaldehyde + H2O + NADP(+) → acetate + 2 H+ + NADPH  (mitochondrion)
   Genes: G0VCK2_NAUCC or G0VJM5_NAUCC or G0VFZ0_NAUCC
   KEGG R00711; MetaNetX MNXR95750

28. aldehyde dehydrogenase (indole-3-acetaldehyde, NAD), EC 1.2.1.5
   H2O + indol-3-ylacetaldehyde + NAD → 2 H+ + indole-3-acetate + NADH  (mitochondrion)
   Genes: G0VCK2_NAUCC or G0VJM5_NAUCC or G0VFZ0_NAUCC
   KEGG R02678; MetaNetX MNXR95744

29. aldehyde dehydrogenase (indole-3-acetaldehyde, NADP), EC 1.2.1.5
   H2O + indol-3-ylacetaldehyde + NADP(+) → 2 H+ + indole-3-acetate + NADPH  (mitochondrion)
   Genes: G0VCK2_NAUCC or G0VJM5_NAUCC or G0VFZ0_NAUCC
   MetaNetX MNXR95746

30. aldehyde dehydrogenase (isoamyl alcohol, NAD), EC 1.1.1.-, 1.1.1.1, 1.1.1.284
   3-methylbutanal + H+ + NADH → isoamylol + NAD  (cytoplasm)
   Genes: G0V924_NAUCC or G0VK69_NAUCC or G0V788_NAUCC or G0VK69_NAUCC
   KEGG R05685; MetaNetX MNXR95720

31. aldehyde dehydrogenase (isoamyl alcohol, NAD), EC 1.1.1.1
   3-methylbutanal + H+ + NADH → isoamylol + NAD  (mitochondrion)
   Genes: G0VK69_NAUCC or G0V788_NAUCC or G0VK69_NAUCC
   KEGG R05685; MetaNetX MNXR95720

32. aldehyde dehydrogenase (isobutyl alcohol, NAD), EC 1.1.1.-, 1.1.1.1, 1.1.1.284
   H+ + isobutyraldehyde + NADH → isobutanol + NAD  (cytoplasm)
   Genes: G0V924_NAUCC or G0VK69_NAUCC or G0V788_NAUCC or G0VK69_NAUCC
   MetaNetX MNXR95718

33. aldehyde dehydrogenase (isobutyl alcohol, NAD), EC 1.1.1.1
   H+ + isobutyraldehyde + NADH → isobutanol + NAD  (mitochondrion)
   Genes: G0VK69_NAUCC or G0V788_NAUCC or G0VK69_NAUCC
   MetaNetX MNXR95718

34. aldehyde dehydrogenase (tryptophol, NAD), EC 1.1.1.-, 1.1.1.1, 1.1.1.284
   H+ + indol-3-ylacetaldehyde + NADH → NAD + tryptophol  (cytoplasm)
   Genes: G0V924_NAUCC or G0VK69_NAUCC or G0V788_NAUCC or G0VK69_NAUCC
   KEGG R02679; MetaNetX MNXR95724

35. aldehyde dehydrogenase (tryptophol, NAD), EC 1.1.1.1
   H+ + indol-3-ylacetaldehyde + NADH → NAD + tryptophol  (mitochondrion)
   Genes: G0VK69_NAUCC or G0V788_NAUCC or G0VK69_NAUCC
   KEGG R02679; MetaNetX MNXR95724

36. Aminobutyraldehyde dehydrogenase, EC 1.2.1.5
   4-aminobutanal + H2O + NAD → gamma-aminobutyrate + 2 H+ + NADH  (mitochondrion)
   Genes: G0VCK2_NAUCC or G0VJM5_NAUCC or G0VFZ0_NAUCC
   KEGG R02549; MetaNetX MNXR95191

37. formaldehyde dehydrogenase, EC 1.1.1.-, 1.1.1.1, 1.1.1.284
   formaldehyde + glutathione + NAD → H+ + NADH + S-formylglutathione  (cytoplasm)
   Genes: G0V924_NAUCC
   MetaNetX MNXR99236

38. N-formyltyrosine oxidase, EC 1.14.14.-
   H+ + 2 N-formyl-L-tyrosine + NADPH → N,N'-diformyldityrosine + NADP(+)  (cytoplasm)
   Genes: G0V8G2_NAUCC and G0V8G3_NAUCC

39. aldehyde dehydrogenase (acetaldehyde, NADP), EC 1.2.1.4
   acetaldehyde + H2O + NADP(+) → acetate + 2 H+ + NADPH  (cytoplasm)
   Genes: G0VCK2_NAUCC or G0VJM5_NAUCC or G0VFZ0_NAUCC
   KEGG R00711; MetaNetX MNXR95750

40. aldehyde dehydrogenase (indole-3-acetaldehyde, NADP), EC 1.2.1.4
   H2O + indol-3-ylacetaldehyde + NADP(+) → 2 H+ + indole-3-acetate + NADPH  (cytoplasm)
   Genes: G0VCK2_NAUCC or G0VJM5_NAUCC or G0VFZ0_NAUCC
   MetaNetX MNXR95746

41. phytoceramidase, EC 1.14.14.-
   cerotic acid + phytosphingosine → ceramide-2 (C26)  (endoplasmic reticulum)
   Genes: G0V8G2_NAUCC
   KEGG R06527; MetaNetX MNXR110323

42. fatty-acid--CoA ligase (dodecanoate), ER membrane, EC 6.2.1.3
   coenzyme A + ATP + laurate ⇌ lauroyl-CoA + AMP + diphosphate  (endoplasmic reticulum membrane)
   Genes: Naumovozyma_castellii@Seq_2003 or G0VC53_NAUCC
   MetaNetX MNXR120051

43. fatty-acid--CoA ligase (tetradecanoate), ER membrane, EC 6.2.1.3
   coenzyme A + ATP + myristate ⇌ myristoyl-CoA + AMP + diphosphate  (endoplasmic reticulum membrane)
   Genes: Naumovozyma_castellii@Seq_2003 or G0VC53_NAUCC
   MetaNetX MNXR126663

44. fatty-acid--CoA ligase (hexadecanoate), ER membrane, EC 6.2.1.3
   coenzyme A + ATP + palmitate ⇌ palmitoyl-CoA + AMP + diphosphate  (endoplasmic reticulum membrane)
   Genes: Naumovozyma_castellii@Seq_2003 or G0VC53_NAUCC
   MetaNetX MNXR99153

45. fatty-acid--CoA ligase (hexadecenoate), ER membrane, EC 6.2.1.3
   coenzyme A + ATP + palmitoleate ⇌ palmitoleoyl-CoA(4-) + AMP + diphosphate  (endoplasmic reticulum membrane)
   Genes: Naumovozyma_castellii@Seq_2003 or G0VC53_NAUCC
   MetaNetX MNXR126667

46. fatty-acid--CoA ligase (octadecanoate), ER membrane, EC 6.2.1.3
   coenzyme A + ATP + stearate ⇌ stearoyl-CoA + AMP + diphosphate  (endoplasmic reticulum membrane)
   Genes: Naumovozyma_castellii@Seq_2003 or G0VC53_NAUCC
   MetaNetX MNXR99164

47. fatty-acid--CoA ligase (octadecenoate), ER membrane, EC 6.2.1.3
   coenzyme A + ATP + oleate ⇌ oleoyl-CoA + AMP + diphosphate  (endoplasmic reticulum membrane)
   Genes: Naumovozyma_castellii@Seq_2003 or G0VC53_NAUCC
   MetaNetX MNXR122919

48. fatty-acid--CoA ligase (dodecanoate), lipid particle, EC 6.2.1.3
   coenzyme A + ATP + laurate ⇌ diphosphate + AMP + lauroyl-CoA  (lipid particle)
   Genes: Naumovozyma_castellii@Seq_2003 or G0VC53_NAUCC
   MetaNetX MNXR120051

49. fatty-acid--CoA ligase (tetradecanoate), lipid particle, EC 6.2.1.3
   coenzyme A + ATP + myristate ⇌ diphosphate + AMP + myristoyl-CoA  (lipid particle)
   Genes: Naumovozyma_castellii@Seq_2003 or G0VC53_NAUCC
   MetaNetX MNXR126663

50. fatty-acid--CoA ligase (hexadecanoate), lipid particle, EC 6.2.1.3
   coenzyme A + ATP + palmitate ⇌ diphosphate + AMP + palmitoyl-CoA  (lipid particle)
   Genes: Naumovozyma_castellii@Seq_2003 or G0VC53_NAUCC
   MetaNetX MNXR99153

51. fatty-acid--CoA ligase (hexadecenoate), lipid particle, EC 6.2.1.3
   coenzyme A + ATP + palmitoleate ⇌ diphosphate + AMP + palmitoleoyl-CoA(4-)  (lipid particle)
   Genes: Naumovozyma_castellii@Seq_2003 or G0VC53_NAUCC
   MetaNetX MNXR126667

52. fatty-acid--CoA ligase (octadecanoate), lipid particle, EC 6.2.1.3
   coenzyme A + ATP + stearate ⇌ diphosphate + AMP + stearoyl-CoA  (lipid particle)
   Genes: Naumovozyma_castellii@Seq_2003 or G0VC53_NAUCC
   MetaNetX MNXR99164

53. fatty-acid--CoA ligase (octadecenoate), lipid particle, EC 6.2.1.3
   coenzyme A + ATP + oleate ⇌ diphosphate + AMP + oleoyl-CoA  (lipid particle)
   Genes: Naumovozyma_castellii@Seq_2003 or G0VC53_NAUCC
   MetaNetX MNXR122919

54. fatty-acid--CoA ligase (hexadecenoate), peroxisome, EC 6.2.1.3
   ATP + coenzyme A + palmitoleate ⇌ AMP + diphosphate + palmitoleoyl-CoA(4-)  (peroxisome)
   Genes: G0VFK7_NAUCC
   MetaNetX MNXR126667

55. acyl-CoA oxidase (palmitoleoyl-CoA), EC 1.3.3.6
   oxygen + palmitoleoyl-CoA(4-) → hydrogen peroxide + trans-2,cis-9-hexadecadienoyl-CoA  (peroxisome)
   Genes: G0VF68_NAUCC

56. fatty-acid--CoA ligase (octadecanoate), peroxisome, EC 6.2.1.3
   ATP + coenzyme A + stearate ⇌ AMP + diphosphate + stearoyl-CoA  (peroxisome)
   Genes: G0VFK7_NAUCC
   MetaNetX MNXR99164

57. acyl-CoA oxidase (octadecanoyl-CoA), EC 1.3.3.6
   oxygen + stearoyl-CoA → hydrogen peroxide + trans-octadec-2-enoyl-CoA  (peroxisome)
   Genes: G0VF68_NAUCC
   MetaNetX MNXR95368

58. fatty-acid--CoA ligase (octadecenoate), peroxisome, EC 6.2.1.3
   ATP + coenzyme A + oleate ⇌ AMP + diphosphate + oleoyl-CoA  (peroxisome)
   Genes: G0VFK7_NAUCC
   MetaNetX MNXR122919

59. acyl-CoA oxidase (oleoyl-CoA), EC 1.3.3.6
   oleoyl-CoA + oxygen → hydrogen peroxide + trans-2,cis-9-octadecadienoyl-CoA  (peroxisome)
   Genes: G0VF68_NAUCC

60. fatty-acid--CoA ligase (arachidate), cell envelope, EC 6.2.1.3
   ATP + coenzyme A + arachidate ⇌ AMP + diphosphate + icosanoyl-CoA  (cell envelope)
   Genes: Naumovozyma_castellii@Seq_2003 or G0VC53_NAUCC

61. fatty-acid--CoA ligase (behenate), cell envelope, EC 6.2.1.3
   ATP + coenzyme A + behenate ⇌ AMP + diphosphate + docosanoyl-CoA  (cell envelope)
   Genes: Naumovozyma_castellii@Seq_2003 or G0VC53_NAUCC

62. fatty-acid--CoA ligase (lignoceric acid), cell envelope, EC 6.2.1.3
   ATP + coenzyme A + lignoceric acid ⇌ AMP + diphosphate + tetracosanoyl-CoA  (cell envelope)
   Genes: Naumovozyma_castellii@Seq_2003 or G0VC53_NAUCC
   MetaNetX MNXR126665

63. fatty-acid--CoA ligase (cerotic acid), cell envelope, EC 6.2.1.3
   ATP + coenzyme A + cerotic acid ⇌ AMP + diphosphate + hexacosanoyl-CoA  (cell envelope)
   Genes: Naumovozyma_castellii@Seq_2003 or G0VC53_NAUCC
   MetaNetX MNXR128076

64. acetyl-CoA C-acyltransferase (acetyl-CoA), EC 2.3.1.16
   coenzyme A + acetoacetyl-CoA → 2 acetyl-CoA  (peroxisome)
   Genes: Naumovozyma_castellii@Seq_3382
   MetaNetX MNXR95194

65. acetyl-CoA C-acyltransferase (butanoyl-CoA), EC 2.3.1.16
   coenzyme A + 3-oxohexanoyl-CoA → acetyl-CoA + butanoyl-CoA  (peroxisome)
   Genes: Naumovozyma_castellii@Seq_3382

66. acyl-CoA oxidase (butanoyl-CoA), EC 1.3.3.6
   oxygen + butanoyl-CoA → hydrogen peroxide + but-2-enoyl-CoA  (peroxisome)
   Genes: G0VF68_NAUCC

67. acetyl-CoA C-acyltransferase (hexanoyl-CoA), EC 2.3.1.16
   coenzyme A + 3-oxooctanoyl-CoA → acetyl-CoA + hexanoyl-CoA  (peroxisome)
   Genes: Naumovozyma_castellii@Seq_3382

68. acyl-CoA oxidase (hexanoyl-CoA), EC 1.3.3.6
   oxygen + hexanoyl-CoA → hydrogen peroxide + trans-hex-2-enoyl-CoA  (peroxisome)
   Genes: G0VF68_NAUCC

69. acetyl-CoA C-acyltransferase (stearoyl-CoA), EC 2.3.1.16
   coenzyme A + 3-oxoicosanoyl-CoA → acetyl-CoA + stearoyl-CoA  (peroxisome)
   Genes: Naumovozyma_castellii@Seq_3382

70. acetyl-CoA C-acyltransferase (icosanoyl-CoA), EC 2.3.1.16
   coenzyme A + 3-oxodocosanoyl-CoA → acetyl-CoA + icosanoyl-CoA  (peroxisome)
   Genes: Naumovozyma_castellii@Seq_3382

71. acyl-CoA oxidase (icosanoyl-CoA), EC 1.3.3.6
   oxygen + icosanoyl-CoA → hydrogen peroxide + trans-icos-2-enoyl-CoA  (peroxisome)
   Genes: G0VF68_NAUCC

72. acetyl-CoA C-acyltransferase (docosanoyl-CoA), EC 2.3.1.16
   coenzyme A + 3-oxotetracosanoyl-CoA → acetyl-CoA + docosanoyl-CoA  (peroxisome)
   Genes: Naumovozyma_castellii@Seq_3382

73. acyl-CoA oxidase (docosanoyl-CoA), EC 1.3.3.6
   oxygen + docosanoyl-CoA → hydrogen peroxide + trans-docos-2-enoyl-CoA  (peroxisome)
   Genes: G0VF68_NAUCC

74. acetyl-CoA C-acyltransferase (cis-tetradec-7-enoyl-CoA), EC 2.3.1.16
   coenzyme A + 3-oxo-cis-hexadec-9-enoyl-CoA → acetyl-CoA + cis-tetradec-7-enoyl-CoA  (peroxisome)
   Genes: Naumovozyma_castellii@Seq_3382

75. acyl-CoA oxidase (cis-tetradec-7-enoyl-CoA), EC 1.3.3.6
   oxygen + cis-tetradec-7-enoyl-CoA → hydrogen peroxide + trans-2,cis-7-tetradecadienoyl-CoA  (peroxisome)
   Genes: G0VF68_NAUCC

76. acetyl-CoA C-acyltransferase (cis-dodec-5-enoyl-CoA), EC 2.3.1.16
   coenzyme A + 3-oxo-cis-tetradec-7-enoyl-CoA → acetyl-CoA + cis-dodec-5-enoyl-CoA  (peroxisome)
   Genes: Naumovozyma_castellii@Seq_3382

77. acyl-CoA oxidase (cis-dodec-5-enoyl-CoA), EC 1.3.3.6
   oxygen + cis-dodec-5-enoyl-CoA → hydrogen peroxide + trans-2,cis-5-dodecadienoyl-CoA  (peroxisome)
   Genes: G0VF68_NAUCC

78. delta3,delta2-enoyl-CoA isomerase (trans-2,cis-5-dodecadienoyl-CoA), EC 5.3.3.8
   trans-2,cis-5-dodecadienoyl-CoA → trans-3,cis-5-dodecadienoyl-CoA  (peroxisome)
   Genes: G0VE89_NAUCC

79. acetyl-CoA C-acyltransferase (cis-dec-3-enoyl-CoA), EC 2.3.1.16
   coenzyme A + 3-oxo-cis-dodec-5-enoyl-CoA → acetyl-CoA + cis-dec-3-enoyl-CoA  (peroxisome)
   Genes: Naumovozyma_castellii@Seq_3382

80. delta3,delta2-enoyl-CoA isomerase (cis-dec-3-enoyl-CoA), EC 5.3.3.8
   cis-dec-3-enoyl-CoA → trans-dec-2-enoyl-CoA  (peroxisome)
   Genes: G0VE89_NAUCC

81. acetyl-CoA C-acyltransferase (cis-hexadec-7-enoyl-CoA), EC 2.3.1.16
   coenzyme A + 3-oxo-cis-octadec-9-enoyl-CoA → acetyl-CoA + cis-hexadec-7-enoyl-CoA  (peroxisome)
   Genes: Naumovozyma_castellii@Seq_3382

82. acyl-CoA oxidase (cis-hexadec-7-enoyl-CoA), EC 1.3.3.6
   oxygen + cis-hexadec-7-enoyl-CoA → hydrogen peroxide + trans-2,cis-7-hexadecadienoyl-CoA  (peroxisome)
   Genes: G0VF68_NAUCC

83. acetyl-CoA C-acyltransferase (cis-tetradec-5-enoyl-CoA), EC 2.3.1.16
   coenzyme A + 3-oxo-cis-hexadec-7-enoyl-CoA → acetyl-CoA + cis-tetradec-5-enoyl-CoA  (peroxisome)
   Genes: Naumovozyma_castellii@Seq_3382

84. acyl-CoA oxidase (cis-tetradec-5-enoyl-CoA), EC 1.3.3.6
   oxygen + cis-tetradec-5-enoyl-CoA → hydrogen peroxide + trans-2,cis-5-tetradecadienoyl-CoA  (peroxisome)
   Genes: G0VF68_NAUCC

85. delta3,delta2-enoyl-CoA isomerase (trans-2,cis-5-tetradecadienoyl-CoA), EC 5.3.3.8
   trans-2,cis-5-tetradecadienoyl-CoA → trans-3,cis-5-tetradecadienoyl-CoA  (peroxisome)
   Genes: G0VE89_NAUCC

86. acetyl-CoA C-acyltransferase (cis-dodec-3-enoyl-CoA), EC 2.3.1.16
   coenzyme A + 3-oxo-cis-tetradec-5-enoyl-CoA → acetyl-CoA + cis-dodec-3-enoyl-CoA  (peroxisome)
   Genes: Naumovozyma_castellii@Seq_3382

87. delta3,delta2-enoyl-CoA isomerase (cis-dodec-3-enoyl-CoA), EC 5.3.3.8
   cis-dodec-3-enoyl-CoA → trans-dodec-2-enoyl-CoA  (peroxisome)
   Genes: G0VE89_NAUCC

88. delta3,delta2-enoyl-CoA isomerase (trans-dodec-3-enoyl-CoA), EC 5.3.3.8
   trans-dodec-3-enoyl-CoA → trans-dodec-2-enoyl-CoA  (peroxisome)
   Genes: G0VE89_NAUCC

89. delta3,delta2-enoyl-CoA isomerase (trans-tetradec-3-enoyl-CoA), EC 5.3.3.8
   trans-tetradec-3-enoyl-CoA → trans-tetradec-2-enoyl-CoA  (peroxisome)
   Genes: G0VE89_NAUCC

90. alcohol dehydrogenase (ethanol to acetaldehyde), EC 1.1.1.1
   ethanol + NAD → acetaldehyde + H+ + NADH  (cytoplasm)
   Genes: G0VK69_NAUCC or G0V788_NAUCC or G0VK69_NAUCC
   KEGG R00754; MetaNetX MNXR95725

91. alcohol dehydrogenase, (acetaldehyde to ethanol), EC 1.1.1.1
   acetaldehyde + H+ + NADH → ethanol + NAD  (cytoplasm)
   Genes: G0VK69_NAUCC or G0V788_NAUCC or G0VK69_NAUCC
   KEGG R00754; MetaNetX MNXR95725

Genes: Naumovozyma_castellii@Seq_3382, G0VCN0_NAUCC, G0VF68_NAUCC, G0VK69_NAUCC, G0V788_NAUCC, G0V924_NAUCC, G0VCK2_NAUCC, G0VJM5_NAUCC, G0VFZ0_NAUCC, G0VFK7_NAUCC, G0V8G2_NAUCC, G0V8G3_NAUCC, Naumovozyma_castellii@Seq_2003, G0VC53_NAUCC, G0VE89_NAUCC

Subsystem: Fatty acid degradation